Organism: Streptomyces melanosporofaciens. Proteins placed by automatic annotation (unreviewed entries).

Sub-pathway: D-glyceraldehyde 3-phosphate and beta-D-fructose 6-phosphate from D-ribose 5-phosphate and D-xylulose 5-phosphate (non-oxidative stage)
Step 2 of 3: transaldolase (EC 2.2.1.2). Genes: tal (SAMN04490356_1354, A0A1H4LIX4)
  D-sedoheptulose 7-phosphate + D-glyceraldehyde 3-phosphate = D-erythrose 4-phosphate + beta-D-fructose 6-phosphate [RHEA:17053]

Sub-pathway: D-ribulose 5-phosphate from D-glucose 6-phosphate (oxidative stage)
Step 1 of 3: glucose-6-phosphate dehydrogenase (NADP(+)) (EC 1.1.1.49); glucose-6-phosphate dehydrogenase [NAD(P)(+)] (EC 1.1.1.363). Genes: zwf (SAMN04490356_1355, A0A1H4LK77), zwf (SAMN04490356_5794, A0A1H4VVX4)
  D-glucose 6-phosphate + NADP(+) = 6-phospho-D-glucono-1,5-lactone + NADPH + H(+) [RHEA:15841]
Step 2 of 3: 6-phosphogluconolactonase (EC 3.1.1.31). Genes: pgl (SAMN04490356_1357, A0A1H4LKB2)
  6-phospho-D-glucono-1,5-lactone + H2O = 6-phospho-D-gluconate + H(+) [RHEA:12556]
Step 3 of 3: phosphogluconate dehydrogenase (NADP(+)-dependent, decarboxylating) (EC 1.1.1.44). Genes: SAMN04490356_7084 (A0A1H4Y6C0)
  6-phospho-D-gluconate + NADP(+) = D-ribulose 5-phosphate + CO2 + NADPH [RHEA:10116]

Pathway: pentose phosphate pathway (carbohydrate degradation) in Streptomyces melanosporofaciens.
